(R)-pantothenate biosynthesis in Halomonas ventosae

Class: Cofactor biosynthesis. Proteins placed by automatic annotation (unreviewed entries).

Sub-pathway: (R)-pantoate from 3-methyl-2-oxobutanoate
Step 1 of 2: 3-methyl-2-oxobutanoate hydroxymethyltransferase (EC 2.1.2.11). Genes: panB (BCL64_11822, A0A2T0VDJ6), panB (DFO68_102234, A0A4R6I344)
  (6R)-5,10-methylene-5,6,7,8-tetrahydrofolate + 3-methyl-2-oxobutanoate + H2O = 2-dehydropantoate + (6S)-5,6,7,8-tetrahydrofolate [RHEA:11824]
Step 2 of 2: 2-dehydropantoate 2-reductase (EC 1.1.1.169). Genes: BCL64_10153 (A0A2T0VS19), BCL64_101306 (A0A2T0VSR7), DFO68_104179 (A0A4R6HVE4)
  (R)-pantoate + NADP(+) = 2-dehydropantoate + NADPH + H(+) [RHEA:16233]

Sub-pathway: beta-alanine from L-aspartate
Step 1 of 1: aspartate 1-decarboxylase (EC 4.1.1.11). Genes: panD (BCL64_11824, A0A2T0VDD1)
  L-aspartate + H(+) = beta-alanine + CO2 [RHEA:19497]

Sub-pathway: (R)-pantothenate from (R)-pantoate and beta-alanine
Step 1 of 1: pantoate--beta-alanine ligase (AMP-forming) (EC 6.3.2.1). Genes: panC (BCL64_11823, A0A2T0VDF8), panC (DFO68_102233, A0A4R6I2L8)
  (R)-pantoate + beta-alanine + ATP = (R)-pantothenate + AMP + diphosphate + H(+) [RHEA:10912]
